Organism: Halobacillus locisalis. Proteins placed by automatic annotation (unreviewed entries).

Sub-pathway: D-alanine from L-alanine
Step 1 of 1: alanine racemase (EC 5.1.1.1). Genes: alr (H0266_18040, A0A838CYG9)
  L-alanine = D-alanine [RHEA:20249]

Pathway: D-alanine biosynthesis (amino-acid biosynthesis) in Halobacillus locisalis.
